Virion - Lassa virus and SFTS virus - Mycteria americana (wood stork)
KEGG pathway mame03273
Organism: Mycteria americana (wood stork) (Eukaryotes > Animals > Birds > other Neoaves)
Genes are placed on KEGG's reference pathway by orthology. The organism may not use every step.
Only part of this genome's gene assignments is listed here.
Class: Genetic Information Processing > Information processing in viruses

Genes:
* DAG1 (142415801): dystroglycan 1 [K06265]
* TFRC (142412246): transferrin receptor [K06503]
* LAMP2 (142415353): lysosomal-associated membrane protein 1/2 [K06528]
* LAMP1 (142421016): lysosomal-associated membrane protein 1/2 [K06528]
* 142421349: C-type lectin domain family 4 member L/M [K06563]
* MYH9 (142409698): myosin heavy chain 9/10/11/14 [K10352]
* MYH11 (142416186): myosin heavy chain 9/10/11/14 [K10352]
* MYH10 (142417910): myosin heavy chain 9/10/11/14 [K10352]
* PCDH20 (142402785): protocadherin delta 1 [K16498]
* PCDH7 (142408992): protocadherin delta 1 [K16498]
* PCDH1 (142413701): protocadherin delta 1 [K16498]
* PCDH11X (142415154): protocadherin delta 1 [K16498]
* PCDH9 (142421901): protocadherin delta 1 [K16498]
